S-adenosylmethioninamine biosynthesis in Calcarius ornatus

Class: Amine and polyamine biosynthesis. Proteins placed by automatic annotation (unreviewed entries).

Sub-pathway: S-adenosylmethioninamine from S-adenosyl-L-methionine
Step 1 of 1: adenosylmethionine decarboxylase (EC 4.1.1.50). Genes: Amd1 (CALORN_R03307, A0A851ZDP2)
  S-adenosyl-L-methionine + H(+) = S-adenosyl 3-(methylsulfanyl)propylamine + CO2 [RHEA:15981]
